RNA processing > RNA surveillance > exosome complex > associated co-factor activities > regulatory cofactor (RIPR)
Sorghum bicolor, MapMan bin assignment (PLAZA 5.0)

Identifier: 16.4.1.2.8
Parent bin: RNA processing > RNA surveillance > exosome complex > associated co-factor activities

Genes assigned to this bin (1):
- LOC8063597 (uncharacterized LOC8063597)
